Organism: Olea europaea
Source: MapMan bin assignment (PLAZA 5.0)

LRR-domain (9):
Oeu000269.1, Oeu000953.1, Oeu008864.1, Oeu018268.3, Oeu021236.1, Oeu035507.1, Oeu045168.1, Oeu053308.1, Oeu057668.1

Glycosylation (7):
Oeu050441.1, Oeu038855.1, Oeu033614.1, Oeu054664.1, Oeu048592.1, Oeu033801.1, Oeu036053.1

MapMan bin: Cell wall organisation > cell wall proteins > hydroxyproline-rich glycoprotein activities > extensin activities
Identifier: 21.4.1.3
Parent bin: Cell wall organisation > cell wall proteins > hydroxyproline-rich glycoprotein activities
Child terms with annotated genes: Cell wall organisation > cell wall proteins > hydroxyproline-rich glycoprotein activities > extensin activities > LRR-domain extensin (9); Cell wall organisation > cell wall proteins > hydroxyproline-rich glycoprotein activities > extensin activities > extensin glycosylation (7)
